Lipoprotein biosynthesis (signal peptide cleavage) in Fuscovulum blasticum DSM 2131

Class: Protein modification. Proteins placed by automatic annotation (unreviewed entries).

Other members. Genes: lspA (C5F44_09310, A0A2T4J9J5)
